A KEGG organism pathway
Organism: Caretta caretta (Loggerhead turtle) (Eukaryotes > Animals > Reptiles > Testudines)
Projected from a reference pathway through KEGG orthologs, so not all of it need apply to this organism.

## Reaction sequence 1
1. L-Glutamate => 4-Aminobutanoate. L-Glutamate <=> 4-Aminobutanoate + CO2 (R00261, EC 4.1.1.15). Catalysed by glutamate decarboxylase: 125631043, GAD2 (125631334), GAD1 (125644834).
2. 4-Aminobutanoate <=> Succinate semialdehyde. 4-Aminobutanoate + 2-Oxoglutarate <=> Succinate semialdehyde + L-Glutamate (R01648, EC 2.6.1.19). Catalysed by 4-aminobutyrate aminotransferase / (S)-3-amino-2-methylpropionate transaminase: ABAT (125643942).
3. Succinate semialdehyde => Succinate. Succinate semialdehyde + NAD+ + H2O <=> Succinate + NADH + H+ (R00713, EC 1.2.1.24). Catalysed by succinate-semialdehyde dehydrogenase: ALDH5A1 (125632202).

## Reaction sequence 2 (genes listed for only part of it)
1. Acetyl-CoA <=> Acetoacetyl-CoA. 2 Acetyl-CoA <=> CoA + Acetoacetyl-CoA (R00238, EC 2.3.1.9). Catalysed by acetyl-CoA C-acetyltransferase: ACAT2 (125634003), ACAT1 (125634175).
2. Acetoacetyl-CoA + Acetyl-CoA => (S)-3-Hydroxy-3-methylglutaryl-CoA. (S)-3-Hydroxy-3-methylglutaryl-CoA + CoA <=> Acetyl-CoA + H2O + Acetoacetyl-CoA (R01978, EC 2.3.3.10). Catalysed by hydroxymethylglutaryl-CoA synthase: HMGCS2 (125641134), HMGCS1 (125637332).
3. (S)-3-Hydroxy-3-methylglutaryl-CoA => Acetoacetate + Acetyl-CoA. (S)-3-Hydroxy-3-methylglutaryl-CoA <=> Acetyl-CoA + Acetoacetate (R01360, EC 4.1.3.4). Catalysed by hydroxymethylglutaryl-CoA lyase: HMGCLL1 (125634465), HMGCL (125624847).
4. Acetoacetate <=> (R)-3-Hydroxybutanoate. (R)-3-Hydroxybutanoate + NAD+ <=> Acetoacetate + NADH + H+ (R01361, EC 1.1.1.30). Catalysed by 3-hydroxybutyrate dehydrogenase: 125642758, BDH1 (125642759).
5. From the product of step 3: Acetoacetate => Acetone. Reaction R01366. No gene is listed for this step.

## Further reactions
  Acetoacetate <=> Acetoacetyl-CoA. Succinyl-CoA + Acetoacetate <=> Succinate + Acetoacetyl-CoA (R00410, EC 2.8.3.5). Catalysed by 3-oxoacid CoA-transferase: OXCT1 (125636480).
  Acetoacetate => Acetoacetyl-CoA. ATP + Acetoacetate + CoA <=> AMP + Diphosphate + Acetoacetyl-CoA (R01357, EC 6.2.1.16). Catalysed by acetoacetyl-CoA synthetase: AACS (125622776).
  Butanoyl-CoA => Crotonoyl-CoA. Butanoyl-CoA + FAD <=> FADH2 + Crotonoyl-CoA (R01175, EC 1.3.8.1). Catalysed by butyryl-CoA dehydrogenase: ACADS (125622884).
  Butanoic acid => Butanoyl-CoA. ATP + Butanoic acid + CoA <=> AMP + Diphosphate + Butanoyl-CoA (R01176, EC 6.2.1.2). Catalysed by medium-chain acyl-CoA synthetase: 125644083, 125644085, 125644086, 125644087.
  Crotonoyl-CoA <=> (S)-3-Hydroxybutanoyl-CoA. (S)-3-Hydroxybutanoyl-CoA <=> Crotonoyl-CoA + H2O (R03026, EC 4.2.1.17). Catalysed by enoyl-CoA hydratase: ECHS1 (125640519); enoyl-CoA hydratase / 3-hydroxyacyl-CoA dehydrogenase / 3,2-trans-enoyl-CoA isomerase: EHHADH (125642408); enoyl-CoA hydratase / long-chain 3-hydroxyacyl-CoA dehydrogenase: HADHA (125634808).
  (S)-3-Hydroxybutanoyl-CoA <=> Acetoacetyl-CoA. (S)-3-Hydroxybutanoyl-CoA + NAD+ <=> Acetoacetyl-CoA + NADH + H+ (R01975, EC 1.1.1.35). Catalysed by 3-hydroxyacyl-CoA dehydrogenase: HADH (125635262); enoyl-CoA hydratase / 3-hydroxyacyl-CoA dehydrogenase / 3,2-trans-enoyl-CoA isomerase: EHHADH.
  2-Oxoglutarate => 2-Hydroxyglutarate. 2-Hydroxyglutarate + FAD <=> 2-Oxoglutarate + FADH2 (R03534, EC 1.1.99.2). Catalysed by 2-hydroxyglutarate dehydrogenase: L2HGDH (125637665).

## Compounds on the reference map, across all species
Pyruvate; Acetyl-CoA; L-Glutamate; 2-Oxoglutarate; Succinate; Succinyl-CoA; Fumarate; Methanol; Butanoyl-CoA; Acetoacetate; Acetone; Succinate semialdehyde; Butanoic acid; Acetoacetyl-CoA; 4-Aminobutanoate; (S)-3-Hydroxy-3-methylglutaryl-CoA; (R)-Malate; Diacetyl; (R)-Acetoin; Crotonoyl-CoA; 4-Hydroxybutanoic acid; (R)-3-Hydroxybutanoate; (S)-3-Hydroxybutanoyl-CoA; Maleic acid; Butanal; (S)-Acetoin; Propan-2-ol; Vinylacetyl-CoA; Glutaconyl-1-CoA; Butanoylphosphate; 2-Hydroxyglutarate; (R,R)-Butane-2,3-diol; (S,S)-Butane-2,3-diol; 2-Hydroxyglutaryl-CoA; (R)-3-Hydroxybutanoyl-CoA; (R)-3-((R)-3-Hydroxybutanoyloxy)butanoate; (S)-2-Acetolactate; 1-Butanol; Poly-beta-hydroxybutyrate; 3-Butynoate; 3-Butyn-1-al; 3-Butyn-1-ol; 4-Hydroxybutyryl-CoA; Methyl acetate; meso-2,3-Butanediol; Propane; Butane

This pathway is Butanoate metabolism - Caretta caretta (Loggerhead turtle).
KEGG pathway ccay00650
Class: Metabolism > Carbohydrate metabolism

## Modules complete in this genome
  GABA (gamma-Aminobutyrate) shunt (M00027)

## Related pathways
  Glycolysis / Gluconeogenesis; Citrate cycle (TCA cycle); Alanine, aspartate and glutamate metabolism; Arginine and proline metabolism; Pyruvate metabolism; Vitamin B6 metabolism
